Fatty acid biosynthesis in Acidihalobacter prosperus

Class: Lipid metabolism. Proteins placed by automatic annotation (unreviewed entries).

Member: enoyl-[acyl-carrier-protein] reductase (NADH) (EC 1.3.1.9). Genes: Thpro_020027 (A0A1A6C6X3)
  a 2,3-saturated acyl-[ACP] + NAD(+) = a (2E)-enoyl-[ACP] + NADH + H(+) [RHEA:10240]
Member: beta-ketoacyl-[acyl-carrier-protein] synthase III (EC 2.3.1.180). Genes: fabH (Thpro_020615, A0A1A6C8M6)
  malonyl-[ACP] + acetyl-CoA + H(+) = 3-oxobutanoyl-[ACP] + CO2 + CoA [RHEA:12080]
Member: 3-hydroxyacyl-[acyl-carrier-protein] dehydratase (EC 4.2.1.59); trans-2-decenoyl-[acyl-carrier-protein] isomerase (EC 5.3.3.14). Genes: fabA (Thpro_021936, A0A1A6C4X2)
  a (3R)-hydroxyacyl-[ACP] = a (2E)-enoyl-[ACP] + H2O [RHEA:13097]
  (3R)-hydroxydecanoyl-[ACP] = (2E)-decenoyl-[ACP] + H2O [RHEA:41860]
  (2E)-decenoyl-[ACP] = (3Z)-decenoyl-[ACP] [RHEA:23568]
Member: 3-oxoacyl-[acyl-carrier-protein] reductase (EC 1.1.1.100). Genes: Thpro_020470 (A0A1A6C877)
  a (3R)-hydroxyacyl-[ACP] + NADP(+) = a 3-oxoacyl-[ACP] + NADPH + H(+) [RHEA:17397]
Member: beta-ketoacyl-[acyl-carrier-protein] synthase I (EC 2.3.1.41). Genes: Thpro_021935 (A0A1A6C4W9)
  a fatty acyl-[ACP] + malonyl-[ACP] + H(+) = a 3-oxoacyl-[ACP] + holo-[ACP] + CO2 [RHEA:22836]
  (3Z)-decenoyl-[ACP] + malonyl-[ACP] + H(+) = 3-oxo-(5Z)-dodecenoyl-[ACP] + holo-[ACP] + CO2 [RHEA:54940]
Other members. Genes: Thpro_021744 (A0A1A6C4C6), Thpro_021971 (A0A1A6C506), Thpro_020472 (A0A1A6C872), acpP (Thpro_020471, A0A1A6C881)
